Glycine cleavage in Paralysiella testudinis 26B

Genome GCF_016894345.1 (Betaproteobacteria); 5 of 5 orthologous groups present.

- GcvP1, Glycine cleavage system protein P (pyridoxal-binding), N-terminal domain (COG0403; EC 1.4.4.2): JQU52_RS12735 (WP_230338841.1, 952 aa)
- GcvP2, Glycine cleavage system protein P (pyridoxal-binding), C-terminal domain (COG1003; EC 1.4.4.2): JQU52_RS12735 (WP_230338841.1, 952 aa)
- GcvT, Glycine cleavage system protein T (aminomethyltransferase) (COG0404; EC 2.1.2.10): JQU52_RS12795 (WP_230338853.1, 366 aa)
- GcvH, Glycine cleavage system protein H (lipoate-binding) (COG0509): JQU52_RS12790 (WP_230338852.1, 131 aa)
- Lpd, Dihydrolipoyl dehydrogenase (COG1249; EC 1.8.1.4): JQU52_RS03155 (WP_230339710.1, 451 aa), JQU52_RS08460 (WP_230338075.1, 476 aa), JQU52_RS09755 (WP_230338298.1, 481 aa), JQU52_RS11285 (WP_230338584.1, 592 aa)
